Phosphatidylethanolamine biosynthesis in Gluconacetobacter takamatsuzukensis

Class: Phospholipid metabolism. Proteins placed by automatic annotation (unreviewed entries).

Sub-pathway: phosphatidylethanolamine from CDP-diacylglycerol
Step 2 of 2: phosphatidylserine decarboxylase (EC 4.1.1.65). Genes: psd (HLH27_01635, A0A7W4KB69)
  a 1,2-diacyl-sn-glycero-3-phospho-L-serine + H(+) = a 1,2-diacyl-sn-glycero-3-phosphoethanolamine + CO2 [RHEA:20828]
